Organism: Brassica rapa
Source: MapMan bin assignment (PLAZA 5.0)

Genes assigned to this bin (6):
BraA09t41186Z BraA07t30473Z BraA04t17277Z BraA01t00040Z BraA09t36532Z BraA02t07118Z

MapMan bin: Phytohormone action > signalling peptides > CRP (cysteine-rich-peptide) category > EC1-peptide activity > EC1-precursor polypeptide
Identifier: 11.10.2.5.1
Parent bin: Phytohormone action > signalling peptides > CRP (cysteine-rich-peptide) category > EC1-peptide activity
